Pathway: Fructose and mannose metabolism - Neobacillus phoenicis
KEGG pathway npg00051
Organism: Neobacillus phoenicis (Prokaryotes > Bacteria > Bacilli > Neobacillus)
Genes are placed on KEGG's reference pathway by orthology. The organism may not use every step.
Only part of this genome's gene assignments is listed here.
Class: Metabolism > Carbohydrate metabolism

Reactions:
  D-Fructose 6-phosphate => D-Fructose 1,6-bisphosphate. ATP + D-Fructose 6-phosphate <=> ADP + D-Fructose 1,6-bisphosphate (R00756, EC 2.7.1.11). Catalysed by 6-phosphofructokinase 1: pfkA (AA0X95_09615).
  D-Fructose 1,6-bisphosphate => D-Fructose 6-phosphate. D-Fructose 1,6-bisphosphate + H2O <=> D-Fructose 6-phosphate + Orthophosphate (R00762, EC 3.1.3.11). Catalysed by fructose-1,6-bisphosphatase II: glpX (AA0X95_03030).
  D-Glyceraldehyde 3-phosphate <=> Glycerone phosphate (R01015, EC 5.3.1.1). Catalysed by triosephosphate isomerase (TIM): tpiA (AA0X95_07405).
